Folate polyglutamylation II

Organism: Vigna unguiculata
Source: Plant Reactome R-VUN-1119484; GO: tetrahydrofolylpolyglutamate biosynthetic process (GO:0046901)

Inferred computationally, by protein orthology, from the curated rice pathway; names of forms and residue numbers follow that pathway's proteins.

Part of: Cofactor biosyntheses

Steps in order:

(1) Folatepolyglutamate(n)
a folylpolyglutamate(n+1) => L-Glu + a folylpolyglutamate(n)
Takes place in: cytosol
Catalysed by: Homologues of gamma-glutamyl hydrolase precursor (LOC_OS05G44130.1), gamma-glutamyl-peptidase activity (EC 3.4.19.9)
Where:
  L-Glu = L-glutamate(1-)
  Homologues of gamma-glutamyl hydrolase precursor (LOC_OS05G44130.1) = any of Vigun05g182500.v1.2, Vigun05g182600.v1.2
Next: step 2

(2) a folylpolyglutamate(n)+L-glutamate+ATP->a folylpolyglutamate(n+1)+phosphate+ADP
a folylpolyglutamate(n) + L-Glu + ATP => a folylpolyglutamate(n+1) + Pi + ADP
Takes place in: cytosol
Catalysed by: Vigun08g152300.v1.2, tetrahydrofolylpolyglutamate synthase activity (EC 6.3.2.17)
Next: step 1

Participating genes (3): Vigun05g182500.v1.2, Vigun05g182600.v1.2, Vigun08g152300.v1.2